Thiamine diphosphate biosynthesis in Vagococcus elongatus

Class: Cofactor biosynthesis. Proteins placed by automatic annotation (unreviewed entries).

Member: tRNA uracil 4-sulfurtransferase (EC 2.8.1.4). Genes: thiI (CBF29_08995, A0A430ARU5)
  [ThiI sulfur-carrier protein]-S-sulfanyl-L-cysteine + a uridine in tRNA + 2 reduced [2Fe-2S]-[ferredoxin] + ATP + H(+) = [ThiI sulfur-carrier protein]-L-cysteine + a 4-thiouridine in tRNA + 2 oxidized [2Fe-2S]-[ferredoxin] + AMP + diphosphate [RHEA:24176]
  [ThiS sulfur-carrier protein]-C-terminal Gly-Gly-AMP + S-sulfanyl-L-cysteinyl-[cysteine desulfurase] + AH2 = [ThiS sulfur-carrier protein]-C-terminal-Gly-aminoethanethioate + L-cysteinyl-[cysteine desulfurase] + A + AMP + 2 H(+) [RHEA:43340]
